A KEGG organism pathway
Organism: Streptomyces camelliae (Prokaryotes > Bacteria > Actinomycetota > Streptomyces)
Derived from the reference map by orthology, which does not show that the pathway is active here.

Reaction sequence 1 (genes listed for only part of it):
Step 1: D-Glucose 1-phosphate => dTDP-glucose. dTTP + D-Glucose 1-phosphate <=> Diphosphate + dTDP-glucose (R02328, EC 2.7.7.24). Catalysed by glucose-1-phosphate thymidylyltransferase: O1G22_44130.
Step 2: dTDP-glucose => dTDP-4-oxo-6-deoxy-D-glucose. dTDP-glucose <=> dTDP-4-oxo-6-deoxy-D-glucose + H2O (R06513, EC 4.2.1.46). Catalysed by dTDP-glucose 4,6-dehydratase: O1G22_19765, rfbB (O1G22_44135).
Step 3: dTDP-4-oxo-6-deoxy-D-glucose <=> dTDP-4-dehydro-beta-L-rhamnose (R06514, EC 5.1.3.13). Catalysed by dTDP-4-dehydrorhamnose 3,5-epimerase: O1G22_01375.
Step 4: dTDP-4-dehydro-beta-L-rhamnose => dTDP-L-rhamnose. Reaction R02777. No gene is listed for this step.

Further reactions:
- UDP-glucose => UDP-glucuronate. UDP-glucose + H2O + 2 NAD+ <=> UDP-glucuronate + 2 NADH + 2 H+ (R00286, EC 1.1.1.22). Catalysed by UDPglucose 6-dehydrogenase: O1G22_19760, O1G22_25240.
- N-Acetyl-D-mannosamine 6-phosphate <=> N-Acetylneuraminate 9-phosphate. N-Acetylneuraminate 9-phosphate + Orthophosphate <=> N-Acetyl-D-mannosamine 6-phosphate + Phosphoenolpyruvate + H2O (R04435, EC 2.5.1.56). Catalysed by N-acetylneuraminate synthase: O1G22_16115.
- D-Glucose 1-phosphate <=> CDP-glucose. CTP + D-Glucose 1-phosphate <=> Diphosphate + CDP-glucose (R00956, EC 2.7.7.33). Catalysed by glucose-1-phosphate cytidylyltransferase: O1G22_01410.
- CDP-3,6-dideoxy-D-glucose <=> CDP-3,6-dideoxy-D-mannose (R04266, EC 5.1.3.10). Catalysed by CDP-paratose 2-epimerase: O1G22_19780.
- UDP-N-acetyl-alpha-D-glucosamine => UDP-N-acetyl-2-amino-2-deoxy-D-glucuronate. UDP-N-acetyl-alpha-D-glucosamine + 2 NAD+ + H2O <=> UDP-N-acetyl-2-amino-2-deoxy-D-glucuronate + 2 NADH + 2 H+ (R00421, EC 1.1.1.136). Catalysed by UDP-N-acetyl-D-glucosamine dehydrogenase: O1G22_16680.
- N-Acetyl-D-mannosamine => N-Acetylneuraminate. N-Acetylneuraminate + Orthophosphate <=> N-Acetyl-D-mannosamine + Phosphoenolpyruvate + H2O (R01804, EC 2.5.1.56). Catalysed by N-acetylneuraminate synthase: O1G22_16115.
- UDP-N-acetyl-alpha-D-glucosamine <=> UDP-N-acetyl-D-mannosamine (R00420, EC 5.1.3.14). Catalysed by UDP-N-acetylglucosamine 2-epimerase (non-hydrolysing): wecB (O1G22_12300).
- D-Mannose 1-phosphate <=> GDP-mannose. GTP + D-Mannose 1-phosphate <=> Diphosphate + GDP-mannose (R00885, EC 2.7.7.13). Catalysed by mannose-1-phosphate guanylyltransferase: O1G22_25305; mannose-1-phosphate guanylyltransferase / phosphomannomutase: O1G22_34860.
- D-Glucose 1-phosphate <=> UDP-glucose. UTP + D-Glucose 1-phosphate <=> Diphosphate + UDP-glucose (R00289, EC 2.7.7.9). Catalysed by UTP--glucose-1-phosphate uridylyltransferase: galU (O1G22_12270), galU (O1G22_24490), galU (O1G22_35280).
- N-Acetyl-alpha-D-glucosamine 1-phosphate => UDP-N-acetyl-alpha-D-glucosamine. UTP + N-Acetyl-alpha-D-glucosamine 1-phosphate <=> Diphosphate + UDP-N-acetyl-alpha-D-glucosamine (R00416, EC 2.7.7.23). Catalysed by bifunctional UDP-N-acetylglucosamine pyrophosphorylase / glucosamine-1-phosphate N-acetyltransferase: glmU (O1G22_24815).

The pathway described above: O-Antigen nucleotide sugar biosynthesis - Streptomyces camelliae
KEGG pathway scaj00541
Class: Metabolism > Glycan biosynthesis and metabolism
